A KEGG organism pathway
Organism: Chitinophaga oryzae (Prokaryotes > Bacteria > Bacteroidota > Chitinophaga)
Genes are placed on KEGG's reference pathway by orthology. The organism may not use every step.

## Reactions
L-Aspartate => 4-Phospho-L-aspartate. ATP + L-Aspartate <=> ADP + 4-Phospho-L-aspartate (R00480, EC 2.7.2.4). Catalysed by aspartate kinase: HF329_02660, HF329_20410; bifunctional aspartokinase / homoserine dehydrogenase 1: thrA (HF329_02530).
Sulfate => Adenylyl sulfate. ATP + Sulfate <=> Diphosphate + Adenylyl sulfate (R00529, EC 2.7.7.4). Catalysed by sulfate adenylyltransferase subunit 1: HF329_32300; sulfate adenylyltransferase subunit 2: cysD (HF329_32305).
Pyruvate + L-Aspartate 4-semialdehyde => (2S,4S)-4-Hydroxy-2,3,4,5-tetrahydrodipicolinate. L-Aspartate 4-semialdehyde + Pyruvate <=> (2S,4S)-4-Hydroxy-2,3,4,5-tetrahydrodipicolinate + H2O (R10147, EC 4.3.3.7). Catalysed by 4-hydroxy-tetrahydrodipicolinate synthase: HF329_03690, HF329_31210.
(2S,4S)-4-Hydroxy-2,3,4,5-tetrahydrodipicolinate => 2,3,4,5-Tetrahydrodipicolinate. 2,3,4,5-Tetrahydrodipicolinate + NAD+ + H2O <=> (2S,4S)-4-Hydroxy-2,3,4,5-tetrahydrodipicolinate + NADH + H+ (R04198, EC 1.17.1.8). Catalysed by 4-hydroxy-tetrahydrodipicolinate reductase: dapB (HF329_32320).
(2S,4S)-4-Hydroxy-2,3,4,5-tetrahydrodipicolinate => 2,3,4,5-Tetrahydrodipicolinate. 2,3,4,5-Tetrahydrodipicolinate + NADP+ + H2O <=> (2S,4S)-4-Hydroxy-2,3,4,5-tetrahydrodipicolinate + NADPH + H+ (R04199, EC 1.17.1.8). Catalysed by 4-hydroxy-tetrahydrodipicolinate reductase: dapB.
L-Tyrosine + 4-Hydroxyphenylglyoxylate => L-4-Hydroxyphenylglycine + 3-(4-Hydroxyphenyl)pyruvate. 4-Hydroxyphenylglyoxylate + L-Tyrosine <=> L-4-Hydroxyphenylglycine + 3-(4-Hydroxyphenyl)pyruvate (R06626, EC 2.6.1.103). Catalysed by (S)-3,5-dihydroxyphenylglycine transaminase: HF329_09890.

## Other genes on the map
HF329_26440: aspartate-semialdehyde dehydrogenase [K00133; EC 1.2.1.11]

Name of this pathway: Monobactam biosynthesis - Chitinophaga oryzae
KEGG pathway coy00261
Class: Metabolism > Biosynthesis of other secondary metabolites

Monobactams are beta-lactam antibiotics containing a monocyclic beta-lactam nucleus, which is structurally different from penicillin and cephalosporin core structures with another fused ring. This diagram shows biosynthesis of nocardicin A, a naturally occurring monobactam, via the pentapeptide formed by condensation of L-4-hydroxyphenylglycine (L-pHPG), L-arginine and L-serine. Other naturally occurring monobactams are also shown but the biosynthetic pathway is not yet fully characterized. Sulfazecin and other 3-aminomonobactamic acid derivatives are derived from serine or threonine, and tabtoxinine-beta-lactam is a phytotoxin. Aztreonam, a synthetic monobactam originally isolated as SQ 26,180 from Chromobacterium violaceum, is the first clinically used monobactam.
